One subsystem of EMBL GEMs Glutamicibacter mysorens NBRC 103060, a genome-scale metabolic model of Glutamicibacter mysorens NBRC 103060: 4 reactions and 4 genes.
The model file names no subsystems; reactions are grouped by the subsystem or pathway that their identifiers have in BiGG, VMH, KEGG or MetaCyc, so a group may be only a fragment of its pathway.

- ATP + CoA + Hexadecanoate (n-C16:0) -> AMP + Palmitoyl-CoA (n-C16:0CoA) + Diphosphate in the cytosol. Fatty acid  CoA ligase  hexadecanoate (EC 6.2.1.3), encoded by WP_066137544.1 or WP_066141768.1 or WP_066141939.1 or WP_066143169.1.
- ATP + CoA + Hexadecenoate (n-C16:1) -> AMP + Hexadecenoyl-CoA (n-C16:1CoA) + Diphosphate in the cytosol. Fatty acid  CoA ligase  hexadecenoate, encoded by WP_066141768.1 or WP_066141939.1 or WP_066143169.1.
- ATP + CoA + Octadecanoate (n-C18:0) -> AMP + Diphosphate + Stearoyl-CoA (n-C18:0CoA) in the cytosol. Fatty acid  CoA ligase  octadecanoate (EC 6.2.1.3), no gene assigned.
- ATP + CoA + Octadecenoate (n-C18:1) -> AMP + Octadecenoyl-CoA (n-C18:1CoA) + Diphosphate in the cytosol. Fatty acid  CoA ligase  octadecenoate, encoded by WP_066141768.1 or WP_066141939.1 or WP_066143169.1.

Genes: WP_066137544.1, WP_066141768.1, WP_066141939.1, WP_066143169.1

Subsystem: Fatty acid activation